Pathway: Carbon fixation pathways in prokaryotes - Kosakonia radicincitans
KEGG pathway krd00720
Organism: Kosakonia radicincitans (Prokaryotes > Bacteria > Enterobacteria > Kosakonia)
Derived from the reference map by orthology, which does not show that the pathway is active here.
Class: Metabolism > Energy metabolism

## Phosphate acetyltransferase-acetate kinase pathway, acetyl-CoA => acetate (module M00579, complete in this genome)
1) Acetyl-CoA <=> Acetyl phosphate. Acetyl-CoA + Orthophosphate <=> CoA + Acetyl phosphate (R00230, EC 2.3.1.8). Catalysed by phosphate acetyltransferase: A3780_15955.
2) Acetyl phosphate <=> Acetate. ATP + Acetate <=> ADP + Acetyl phosphate (R00315, EC 2.7.2.1). Catalysed by acetate kinase: A3780_15950.

## Reductive citrate cycle (Arnon-Buchanan cycle) (module M00173, partly present)
1) Acetyl-CoA => Pyruvate. 2 Reduced ferredoxin + Acetyl-CoA + CO2 + 2 H+ <=> 2 Oxidized ferredoxin + Pyruvate + CoA (R01196, EC 1.2.7.1). Catalysed by pyruvate-ferredoxin/flavodoxin oxidoreductase: A3780_10735, A3780_11995. Alternatively: Pyruvate + CoA + Oxidized flavodoxin <=> Acetyl-CoA + CO2 + Reduced flavodoxin (R10866, EC 1.2.8.1). Catalysed by pyruvate-ferredoxin/flavodoxin oxidoreductase: A3780_10735, A3780_11995.
2) Pyruvate => Phosphoenolpyruvate. ATP + Pyruvate + H2O <=> AMP + Phosphoenolpyruvate + Orthophosphate (R00199, EC 2.7.9.2). Catalysed by pyruvate, water dikinase: A3780_09540.
3) Phosphoenolpyruvate => Oxaloacetate. Orthophosphate + Oxaloacetate <=> H2O + Phosphoenolpyruvate + CO2 (R00345, EC 4.1.1.31). Catalysed by phosphoenolpyruvate carboxylase: A3780_25345.
4) Oxaloacetate => (S)-Malate. (S)-Malate + NAD+ <=> Oxaloacetate + NADH + H+ (R00342, EC 1.1.1.37). Catalysed by malate dehydrogenase: A3780_22255.
5) (S)-Malate <=> Fumarate. (S)-Malate <=> Fumarate + H2O (R01082, EC 4.2.1.2). Catalysed by fumarate hydratase D: A3780_09435; fumarate hydratase, class I: A3780_09970, A3780_13210; fumarate hydratase, class II: fumC (A3780_09975).
6) Fumarate <=> Succinate. Quinone + Succinate <=> Hydroquinone + Fumarate (R02164, EC 1.3.5.1). Catalysed by succinate dehydrogenase flavoprotein subunit: sdhA (A3780_06665); succinate dehydrogenase iron-sulfur subunit: sdhB (A3780_06670); succinate dehydrogenase cytochrome b subunit: sdhC (A3780_06655); succinate dehydrogenase membrane anchor subunit: sdhD (A3780_06660); succinate dehydrogenase flavoprotein subunit: A3780_00755; succinate dehydrogenase iron-sulfur subunit: A3780_00750; succinate dehydrogenase subunit C: A3780_00745; succinate dehydrogenase subunit D: A3780_00740. Alternatively: Succinate + NAD+ <=> Fumarate + NADH + H+ (R00402, EC 1.3.1.6). Catalysed by fumarate reductase (NADH): A3780_13200.
7) Succinate => Succinyl-CoA. ATP + Succinate + CoA <=> ADP + Orthophosphate + Succinyl-CoA (R00405, EC 6.2.1.5). Catalysed by succinyl-CoA synthetase alpha subunit: A3780_06690; succinyl-CoA synthetase beta subunit: sucC (A3780_06685).
8) Succinyl-CoA => 2-Oxoglutarate. Reaction R01197. No gene is listed for this step.
9) 2-Oxoglutarate => Isocitrate. Isocitrate + NADP+ <=> 2-Oxoglutarate + CO2 + NADPH + H+ (R00267, EC 1.1.1.42). Catalysed by isocitrate dehydrogenase: A3780_09020.
10) Isocitrate => cis-Aconitate. Isocitrate <=> cis-Aconitate + H2O (R01900, EC 4.2.1.3). Catalysed by aconitate hydratase: A3780_12205; aconitate hydratase 2 / 2-methylisocitrate dehydratase: A3780_02860, A3780_11625.
11) cis-Aconitate => Citrate. Citrate <=> cis-Aconitate + H2O (R01325, EC 4.2.1.3). Catalysed by aconitate hydratase: A3780_12205; aconitate hydratase 2 / 2-methylisocitrate dehydratase: A3780_02860, A3780_11625.
12) Citrate => (3S)-Citryl-CoA. Reaction R01322. No gene is listed for this step.
13) (3S)-Citryl-CoA => Oxaloacetate + Acetyl-CoA. Reaction R00354. No gene is listed for this step.

## Further reactions
Acetyl-CoA => Malonyl-CoA. ATP + Acetyl-CoA + HCO3- <=> ADP + Orthophosphate + Malonyl-CoA (R00742, EC 6.4.1.2). Catalysed by acetyl-CoA carboxylase, biotin carboxylase subunit: A3780_14480, A3780_22365; acetyl-CoA carboxylase carboxyl transferase subunit alpha: A3780_03145; acetyl-CoA carboxylase carboxyl transferase subunit beta: A3780_16070; acetyl-CoA carboxylase biotin carboxyl carrier protein: A3780_14475, A3780_22360.
(R)-Methylmalonyl-CoA <=> Succinyl-CoA (R00833, EC 5.4.99.2). Catalysed by methylmalonyl-CoA mutase: A3780_05545.
Acetoacetyl-CoA => Acetyl-CoA. 2 Acetyl-CoA <=> CoA + Acetoacetyl-CoA (R00238, EC 2.3.1.9). Catalysed by acetyl-CoA C-acetyltransferase: A3780_19590, A3780_24490.
CO2 => Formate. CO2 + Hydrogen <=> Formate (R12754, EC 1.17.98.5). Catalysed by formate dehydrogenase (hydrogenase) / hydrogen-dependent carbon dioxide reductase: A3780_00320, A3780_00325, A3780_18600.
10-Formyltetrahydrofolate => 5,10-Methenyltetrahydrofolate. 5,10-Methenyltetrahydrofolate + H2O <=> 10-Formyltetrahydrofolate + H+ (R01655, EC 3.5.4.9). Catalysed by methylenetetrahydrofolate dehydrogenase (NADP+) / methenyltetrahydrofolate cyclohydrolase: A3780_05255.
5,10-Methenyltetrahydrofolate => 5,10-Methylenetetrahydrofolate. 5,10-Methylenetetrahydrofolate + NADP+ <=> 5,10-Methenyltetrahydrofolate + NADPH (R01220, EC 1.5.1.5). Catalysed by methylenetetrahydrofolate dehydrogenase (NADP+) / methenyltetrahydrofolate cyclohydrolase: A3780_05255.
5,10-Methylenetetrahydrofolate => 5-Methyltetrahydrofolate. 5-Methyltetrahydrofolate + NAD+ <=> 5,10-Methylenetetrahydrofolate + NADH + H+ (R07168, EC 1.5.1.54). Catalysed by methylenetetrahydrofolate reductase (NADH): metF (A3780_25325).
Acetate => Acetyl-CoA. ATP + Acetate + CoA <=> AMP + Diphosphate + Acetyl-CoA (R00235, EC 6.2.1.1). Catalysed by acetyl-CoA synthetase: A3780_00300.

## Modules complete in this genome
Phosphate acetyltransferase-acetate kinase pathway, acetyl-CoA => acetate (M00579)
